MapMan bin: Protein biosynthesis > ribosome biogenesis > large ribosomal subunit (LSU) > LSU processome
Species: Solanum lycopersicum
Database: MapMan bin assignment (PLAZA 5.0)
Identifier: 17.1.2.2
Parent bin: Protein biosynthesis > ribosome biogenesis > large ribosomal subunit (LSU)
Child terms with annotated genes: Protein biosynthesis > ribosome biogenesis > large ribosomal subunit (LSU) > LSU processome > pre-60S ribosomal subunit nuclear assembly (22); Protein biosynthesis > ribosome biogenesis > large ribosomal subunit (LSU) > LSU processome > pre-60S ribosomal subunit nuclear export (11); Protein biosynthesis > ribosome biogenesis > large ribosomal subunit (LSU) > LSU processome > 60S ribosomal subunit cytoplasmic maturation (11)

Protein biosynthesis > ribosome biogenesis > large ribosomal subunit (LSU) > LSU processome > pre-60S ribosomal subunit nuclear assembly (22):
- LOC101245772 (guanine nucleotide-binding protein-like NSN1)
- LOC101248915 (Nop16 domain-containing protein)
- LOC101249211 (peter Pan-like protein)
- LOC101250712 (nuclear/nucleolar GTPase 2)
- LOC101251281 (protein ROOT INITIATION DEFECTIVE 3)
- LOC101254633 (nucleolar GTP-binding protein 1)
- LOC101255904 (uncharacterized LOC101255904)
- LOC101257580 (pescadillo homolog)
- LOC101261215 (notchless protein homolog)
- LOC101261678 (ribosome biogenesis protein WDR12 homolog)
- LOC101263184 (ribosome biogenesis regulatory protein homolog)
- LOC101263361 (ribosome production factor 2 homolog)
- LOC101264962 (probable rRNA-processing protein EBP2 homolog)
- Solyc01g006170.4
- Solyc01g103720.4
- Solyc01g111030.2
- Solyc02g068420.4
- Solyc06g050820.3
- Solyc06g074720.4
- Solyc07g053730.4
- Solyc09g061430.3
- Solyc11g066280.3

Protein biosynthesis > ribosome biogenesis > large ribosomal subunit (LSU) > LSU processome > pre-60S ribosomal subunit nuclear export (11):
- LOC101267411 (ERBB-3 BINDING PROTEIN 1-like)
- LOC101261850 (zinc finger (C2H2 type) family protein)
- Solyc04g072260.3
- LOC101248558 (protein SLOW WALKER 2)
- LOC101252872 (nucleolar complex-associated protein 3)
- LOC101255804 (ERBB-3 BINDING PROTEIN 1)
- Solyc06g053800.3
- LOC101252877 (protein REBELOTE)
- LOC101257525 (nucleolar complex-associated protein 2)
- Solyc11g011780.3
- LOC101262055 (uncharacterized LOC101262055)

Protein biosynthesis > ribosome biogenesis > large ribosomal subunit (LSU) > LSU processome > 60S ribosomal subunit cytoplasmic maturation (11):
- EIF6
- LOC101246077 (G-patch domain-containing protein 1)
- LOC101247282 (26S rRNA (cytosine-C(5))-methyltransferase NOP2B-like)
- LOC101255078 (eukaryotic translation initiation factor 6-2)
- LOC101255281 (cytoplasmic 60S subunit biogenesis factor REI1 homolog 1)
- LOC101256604 (26S rRNA (cytosine-C(5))-methyltransferase NOP2B)
- LOC101258526 (uncharacterized LOC101258526)
- LOC101258649 (uncharacterized LOC101258649)
- LOC101261781 (GTPase LSG1-2)
- LOC101267254 (cytoplasmic 60S subunit biogenesis factor REI1 homolog 1)
- LOC101268743 (eukaryotic translation initiation factor 6-2-like)
